CTP biosynthesis via de novo pathway in Mycobacterium palustre

Class: Pyrimidine metabolism. Proteins placed by automatic annotation (unreviewed entries).

Sub-pathway: UDP from UMP (UMPK route)
Step 1 of 1: UMP kinase (EC 2.7.4.22). Genes: pyrH (AWC19_23920, A0A1X2A0I0)
  UMP + ATP = UDP + ADP [RHEA:24400]

Sub-pathway: CTP from UDP
Step 2 of 2: CTP synthase (glutamine hydrolyzing) (EC 6.3.4.2). Genes: pyrG (AWC19_17635, A0A1X1Z6N2)
  UTP + L-glutamine + ATP + H2O = CTP + L-glutamate + ADP + phosphate + 2 H(+) [RHEA:26426]
  UTP + NH4(+) + ATP = CTP + ADP + phosphate + 2 H(+) [RHEA:16597]
  L-glutamine + H2O = L-glutamate + NH4(+) [RHEA:15889]
